Two-component system - Falsihalocynthiibacter arcticus
KEGG pathway hat02020
Organism: Falsihalocynthiibacter arcticus (Prokaryotes > Bacteria > Alphaproteobacteria > Falsihalocynthiibacter)
The steps and any description are KEGG's general ones. This genome's genes are matched to them by orthology.
Only part of this genome's gene assignments is listed here.
Class: Environmental Information Processing > Signal transduction

Interactions and regulation (reference wiring, genes placed by orthology):
* Orthophosphate is linked to RC74_16640 [phoR] (relation type not given).
* RC74_16640 [phoR] activates RC74_16670 [phoB] by phosphorylation.
* Potassium cation is linked to RC74_18360 [envZ] (relation type not given).
* RC74_18360 [envZ] activates RC74_07205 [ompR]/RC74_09755 [ompR] by phosphorylation.
* RC74_00880 [tctE] activates RC74_00885 [tctD] by phosphorylation.
* Nitrogen is linked to RC74_16830 [glnL] and RC74_16820 [ntrY] (relation type not given).
* RC74_16820 [ntrY] activates RC74_16815 [ntrX] by phosphorylation.
* RC74_16830 [glnL] activates RC74_16825 [glnG] by phosphorylation.
* RC74_16825 [glnG] induces expression of RC74_03915 [glnA]/RC74_13680 [glnA].
* Succinate/(S)-Malate/L-Aspartate is linked to RC74_18260 [dctB]/RC74_19520 [dctB] (relation type not given).
* RC74_18260 [dctB]/RC74_19520 [dctB] activates RC74_19515 [dctD] by phosphorylation.
* RC74_04455 [chvG] activates RC74_04460 [chvI] by phosphorylation.
* RC74_18215 [cheA] activates RC74_18210 [cheY]/RC74_18230 [cheY] and RC74_16675 [cheB] by phosphorylation.
* RC74_10320 [pleD] is linked to 3',5'-Cyclic diGMP (relation type not given).
* RC74_05730 [regA] induces expression of RC74_08690 [ccoQ] and RC74_12600 [cydB].

Genes:
* RC74_08690: cytochrome oxidase [K00407]
* RC74_12600: ubiquinol oxidase subunit II [K00426; EC 7.1.1.7]
* RC74_02115: acetyl-CoA acetyltransferase [K00626; EC 2.3.1.9]
* RC74_05345: acetyl-CoA acetyltransferase [K00626; EC 2.3.1.9]
* RC74_06590: acetyl-CoA acetyltransferase [K00626; EC 2.3.1.9]
* RC74_08420: acetyl-CoA acetyltransferase [K00626; EC 2.3.1.9]
* RC74_20720: acetyl-CoA acetyltransferase [K00626; EC 2.3.1.9]
* RC74_03915: glutamine synthetase [K01915; EC 6.3.1.2]
* RC74_13680: glutamine synthetase [K01915; EC 6.3.1.2]
* RC74_10595: sugar ABC transporter substrate-binding protein [K01991]
* RC74_02535: general secretion pathway protein [K02280]
* RC74_10320: hypothetical protein [K02488; EC 2.7.7.65]
* RC74_07375: flagellar motor stator protein MotA [K02556]
* RC74_02515: hypothetical protein [K02651]
* RC74_02520: hypothetical protein [K02651]
* RC74_14795: hypothetical protein [K02651]
* RC74_18215: chemotaxis protein CheA [K03407; EC 2.7.13.3]
* RC74_16675: hypothetical protein [K03412; EC 3.1.1.61, 3.5.1.44]
* RC74_18210: Fis family transcriptional regulator [K03413]
* RC74_18230: hypothetical protein [K03413]
* RC74_16640: PAS domain-containing sensor histidine kinase [K07636; EC 2.7.13.3]
* RC74_18360: histidine kinase [K07638; EC 2.7.13.3]
* RC74_00880: hypothetical protein [K07649; EC 2.7.13.3]
* RC74_03550: hypothetical protein [K07652; EC 2.7.13.3]
* RC74_16670: two-component system response regulator [K07657]
* RC74_07205: two-component system response regulator [K07659]
* RC74_09755: two-component system response regulator [K07659]
* RC74_00990: response regulator [K07667]
* RC74_15530: LuxR family transcriptional regulator [K07684]
* RC74_16830: PAS domain-containing sensor histidine kinase [K07708; EC 2.7.13.3]
* RC74_16825: nitrogen regulation protein NR(I) [K07712]
* RC74_00885: two-component system response regulator [K07774]
* RC74_12885: hypothetical protein [K08641; EC 3.4.13.22]
* RC74_18260: two-component system sensor histidine kinase [K10125; EC 2.7.13.3]
* RC74_19520: hypothetical protein [K10125; EC 2.7.13.3]
* RC74_19515: two-component system response regulator [K10126]
* RC74_11650: hypothetical protein [K11688]
* RC74_13485: C4-dicarboxylate ABC transporter substrate-binding protein [K11688]
* RC74_13885: C4-dicarboxylate ABC transporter substrate-binding protein [K11688]
* RC74_14040: C4-dicarboxylate ABC transporter substrate-binding protein [K11688]
* RC74_06465: hypothetical protein [K11689]
* RC74_07015: hypothetical protein [K11689]
* RC74_07655: C4-dicarboxylate ABC transporter permease [K11689]
* RC74_09230: C4-dicarboxylate ABC transporter permease [K11689]
* RC74_11630: hypothetical protein [K11689]
* RC74_11655: hypothetical protein [K11689]
* RC74_13060: hypothetical protein [K11689]
* RC74_06470: ABC transporter permease [K11690]
* RC74_11635: C4-dicarboxylate ABC transporter permease [K11690]
* RC74_19500: C4-dicarboxylate ABC transporter permease [K11690]
* RC74_17215: two-component system response regulator [K13584]
* RC74_18150: hybrid sensor histidine kinase\/response regulator [K13587; EC 2.7.13.3]
* RC74_03445: hypothetical protein [K13589]
* RC74_16820: PAS domain-containing sensor histidine kinase [K13598; EC 2.7.13.3]
* RC74_16815: AAA family ATPase [K13599]
* RC74_12595: hypothetical protein [K14205; EC 2.3.2.3]
* RC74_18290: hypothetical protein [K14205; EC 2.3.2.3]
* RC74_04455: histidine kinase [K14980; EC 2.7.13.3]
* RC74_04460: two-component system response regulator [K14981]
* RC74_05730: two-component system response regulator [K15012]
* RC74_05960: histidine kinase [K20976]
